Organism: Halopenitus persicus CBA1233, genome GCF_002355635.1 (Euryarchaeota); 24 of 33 orthologous groups of one pathway present.

- Rpl7Ae, Ribosomal protein L7Ae (RNA K-turn-binding protein) (COG1358): CPZ00_RS04170 (WP_039400712.1, 120 aa)
- RPP1A, Ribosomal protein L12E/L44/L45/RPP1/RPP2 (COG2058): CPZ00_RS01615 (WP_096389067.1, 112 aa)
- RPL15A, Ribosomal protein L15E (COG1632): CPZ00_RS09535 (WP_096390672.1, 196 aa)
- RPL18A, Ribosomal protein L18E (COG1727): CPZ00_RS01910 (WP_096389154.1, 117 aa)
- RPL19A, Ribosomal protein L19E (COG2147): CPZ00_RS02650 (WP_096389443.1, 153 aa)
- RPL20A, Ribosomal protein L20A (L18A) (COG2157): CPZ00_RS09820 (WP_096390722.1, 63 aa)
- RPL21A, Ribosomal protein L21E (COG2139): CPZ00_RS05830 (WP_096390042.1, 96 aa)
- RPL24A, Ribosomal protein L24E (COG2075): CPZ00_RS04160 (WP_039400710.1, 64 aa)
- RPL31A, Ribosomal protein L31E (COG2097): CPZ00_RS09830 (WP_021073090.1, 92 aa)
- Rpl32e, Ribosomal protein L32E (COG1717): CPZ00_RS02655 (WP_096389445.1, 232 aa)
- RPL43A, Ribosomal protein L37AE/L43A (COG1997): CPZ00_RS09325 (WP_021072512.1, 88 aa)
- RPL37A, Ribosomal protein L37E (COG2126): CPZ00_RS01700 (WP_021074254.1, 58 aa)
- RPL39, Ribosomal protein L39E (COG2167): CPZ00_RS09835 (WP_096391668.1, 50 aa)
- RPL40A, Ribosomal protein L40E (COG1552): CPZ00_RS09040 (WP_021073125.1, 49 aa)
- RPL42A, Ribosomal protein L44E (COG1631): CPZ00_RS10310 (WP_096390802.1, 93 aa)
- RPS3A, Ribosomal protein S3AE (COG1890): CPZ00_RS12820 (WP_096391235.1, 213 aa)
- RPS4A, Ribosomal protein S4E (COG1471): CPZ00_RS02680 (WP_096389455.1, 236 aa)
- RPS6A, Ribosomal protein S6E (S10) (COG2125): CPZ00_RS03775 (WP_096389698.1, 136 aa)
- RPS8A, Ribosomal protein S8E (COG2007): CPZ00_RS05200 (WP_096389946.1, 124 aa)
- RPS17A, Ribosomal protein S17E (COG1383): CPZ00_RS01815 (WP_021074229.1, 65 aa)
- RPS19A, Ribosomal protein S19E (S16A) (COG2238): CPZ00_RS02235 (WP_096389275.1, 151 aa)
- RPS24A, Ribosomal protein S24E (COG2004): CPZ00_RS05400 (WP_096389984.1, 106 aa)
- RPS27A, Ribosomal protein S27E (COG2051): CPZ00_RS10305 (WP_096390801.1, 57 aa)
- RPS28A, Ribosomal protein S28E/S33 (COG2053): CPZ00_RS04165 (WP_021072806.1, 74 aa)
Not found in this genome: RPL13 (COG4352), RPL14A (COG2163), RPL30E (COG1911), RPL34A (COG2174), Rpl35A (COG2451), RPS25 (COG4901), RPS26B (COG4830), RPS27ae (COG1998), RPS30 (COG4919)

Pathway or system: Archaeal ribosomal proteins.
